Gut microbiome atlas model msp_0828: Exchange and demand reactions
Organism: Massiliomicrobiota sp. An80 & An105 & An134 & An142 (metagenomic species pangenome msp_0828)
130 reactions.

Boundary reactions, boundary, both ways: Cl-; Cu2+; Mg; Ca2+; H2O; Fe2+; fe3; L-Alanine; L-Arginine; L-Asparagine; L-Aspartate; L-Cysteine; L-Glutamate; L-Glutamine; L-Histidine; L-Isoleucine; L-Leucine; L-Lysine; L-Methionine; L-Phenylalanine; L-Threonine; L-Tryptophan; L-Tyrosine; L-Valine; Glycine; L-Proline; Mn2+; Co2+; Folate; H+; Zn2+; L-Serine.
Boundary reactions, boundary, closed by default: Sulfate; Nitrite; O2; H2S; Amylotriose; BIOT; Cytidine; Cytosine; D-Alanine; Deoxyguanosine; Deoxyinosine; Deoxyuridine; GLUM; Glycerol; GSH; Guanine; Homocysteine; L-Inositol; Ornithine; PPi; XAN; 5'-Deoxyadenosine; Citrate; Cys-Gly; Glycolaldehyde; Maltohexaose; Methanol; N-Acetyl-D-glucosamine; PM; Putrescine; Sorbitol; Spermidine; Taurine; Thiamin; Oxidized glutathione; Adenine; Nicotinamide; 4-Hydroxybenzoate; D-Glutamate; N-Acetyl-D-mannosamine; Siroheme; Menaquinone 7; 2-Demethylmenaquinone 8; Menaquinone 8; Ubiquinone-8; Neu5Ac; Nicotinamide ribonucleotide; 1,2-Diacyl-sn-glycerol dioctadecanoyl; Arabinan; Amylose; Melitose; H2O2; Sulfite.
Boundary reactions, boundary, leaves the system: NH3; Biomass; D-Lactate; Ethanol; Formate; L-Lactate; Propionate; CO2; Acetate; Succinate; (S,S)-2,3-Butanediol; BDOH; Acetaldehyde; Choline; Acetoacetate; Fumarate; Isovaleric acid.
Boundary reactions, boundary, enters the system: Phosphate; D-Glucose; Adenosine; AMP; Deoxyadenosine; Deoxycytidine; D-Ribose; Heme; HYXN; Inosine; LACT; L-Arabinose; Maltose; Niacin; Pyridoxal; Riboflavin; Sucrose; Thymidine; Thyminose; Uracil; Uridine; Nitrate; PAN; D-Fructose; D-Mannose; beta D-Galactose; Starch; Melibiose.